Pathway: Cyanoamino acid metabolism - Acinetobacter schindleri
KEGG pathway asj00460
Organism: Acinetobacter schindleri (Prokaryotes > Bacteria > other Gammaproteobacteria > Acinetobacter)
The steps and any description are KEGG's general ones. This genome's genes are matched to them by orthology.
Only part of this genome's gene assignments is listed here.
Class: Metabolism > Metabolism of other amino acids

Reactions:
  Formamide => Ammonia. Formamide + H2O <=> Formate + Ammonia (R00524, EC 3.5.1.49). Catalysed by formamidase: fmdA (AsACE_CH00090).
  Glycine <=> L-Serine. 5,10-Methylenetetrahydrofolate + Glycine + H2O <=> Tetrahydrofolate + L-Serine (R00945, EC 2.1.2.1). Catalysed by glycine hydroxymethyltransferase: glyA (AsACE_CH01854).
